CTP biosynthesis via de novo pathway in Afipia carboxidovorans OM5

Class: Pyrimidine metabolism. Proteins placed by automatic annotation (unreviewed entries).

Sub-pathway: UDP from UMP (UMPK route)
Step 1 of 1: UMP kinase (EC 2.7.4.22). Genes: pyrH (OCA5_c20660, B6JH68)
  UMP + ATP = UDP + ADP [RHEA:24400]

Sub-pathway: CTP from UDP
Step 2 of 2: CTP synthase (glutamine hydrolyzing) (EC 6.3.4.2). Genes: pyrG (OCA5_c17340, B6JFZ0)
  UTP + L-glutamine + ATP + H2O = CTP + L-glutamate + ADP + phosphate + 2 H(+) [RHEA:26426]
  UTP + NH4(+) + ATP = CTP + ADP + phosphate + 2 H(+) [RHEA:16597]
  L-glutamine + H2O = L-glutamate + NH4(+) [RHEA:15889]
